EMBL GEMs Endozoicomonas atrinae WP70: Transport, Inner Membrane (part 2 of 2)
Organism: Endozoicomonas atrinae WP70
159 reactions and 97 genes.
The model file names no subsystems; reactions are grouped by the subsystem or pathway that their identifiers have in BiGG, VMH, KEGG or MetaCyc, so a group may be only a fragment of its pathway.

89. Melibiose transport in via symport (periplasm) (MELIBt2pp)
   H+ [periplasm] + Melibiose [periplasm] -> H+ [cytosol] + Melibiose [cytosol]
   Genes: WP_066013991.1 or WP_066016436.1

90. Methanol reversible transport via diffusion (periplasm) (MEOHtrpp)
   Methanol [periplasm] <-> Methanol [cytosol]
   Genes: none (spontaneous)

91. L-methionine transport via ABC system (periplasm) (METabcpp)
   ATP [cytosol] + H2O [cytosol] + L-Methionine [periplasm] -> ADP [cytosol] + H+ [cytosol] + L-Methionine [cytosol] + Phosphate [cytosol]
   Genes: (WP_066016669.1 and WP_066016670.1) or (WP_066016668.1 and WP_066016669.1 and WP_066016670.1) or (WP_066014917.1 and WP_066014941.1 and WP_066014942.1 and WP_083232537.1)

92. Nicotinic acid uptake (periplasm) (NACtpp)
   Nicotinate [periplasm] -> Nicotinate [cytosol]

93. NMN transport via NMN glycohydrolase (periplasm) (NMNt7pp), EC 3.2.2.14
   H2O [cytosol] + NMN [periplasm] -> H+ [cytosol] + Nicotinamide [cytosol] + Alpha-D-Ribose 5-phosphate [cytosol]

94. Phosphatidate transport via ABC system (n-C12:0, periplasm) (PA120abcpp)
   ATP [cytosol] + H2O [cytosol] + 1,2-didodecanoyl-sn-glycerol 3-phosphate [cytosol] -> ADP [cytosol] + H+ [cytosol] + Phosphate [cytosol] + 1,2-didodecanoyl-sn-glycerol 3-phosphate [periplasm]
   Genes: WP_066015905.1 or WP_066016726.1

95. Phosphatidate transport via ABC system (n-C14:0, periplasm) (PA140abcpp)
   ATP [cytosol] + H2O [cytosol] + 1,2-ditetradecanoyl-sn-glycerol 3-phosphate [cytosol] -> ADP [cytosol] + H+ [cytosol] + Phosphate [cytosol] + 1,2-ditetradecanoyl-sn-glycerol 3-phosphate [periplasm]
   Genes: WP_066015905.1 or WP_066016726.1

96. Phosphatidate transport via ABC system (n-C14:1, periplasm) (PA141abcpp)
   ATP [cytosol] + H2O [cytosol] + 1,2-ditetradec-7-enoyl-sn-glycerol 3-phosphate [cytosol] -> ADP [cytosol] + H+ [cytosol] + Phosphate [cytosol] + 1,2-ditetradec-7-enoyl-sn-glycerol 3-phosphate [periplasm]
   Genes: WP_066015905.1 or WP_066016726.1

97. Phosphatidate transport via ABC system (n-C16:0, periplasm) (PA160abcpp)
   ATP [cytosol] + H2O [cytosol] + 1,2-dihexadecanoyl-sn-glycerol 3-phosphate [cytosol] -> ADP [cytosol] + H+ [cytosol] + Phosphate [cytosol] + 1,2-dihexadecanoyl-sn-glycerol 3-phosphate [periplasm]
   Genes: WP_066015905.1 or WP_066016726.1

98. Phosphatidate transport via ABC system (n-C16:1, periplasm) (PA161abcpp)
   ATP [cytosol] + H2O [cytosol] + 1,2-dihexadec-9-enoyl-sn-glycerol 3-phosphate [cytosol] -> ADP [cytosol] + H+ [cytosol] + Phosphate [cytosol] + 1,2-dihexadec-9-enoyl-sn-glycerol 3-phosphate [periplasm]
   Genes: WP_066015905.1 or WP_066016726.1

99. Phosphatidate transport via ABC system (n-C18:0, periplasm) (PA180abcpp)
   ATP [cytosol] + H2O [cytosol] + 1,2-dioctadecanoyl-sn-glycerol 3-phosphate [cytosol] -> ADP [cytosol] + H+ [cytosol] + Phosphate [cytosol] + 1,2-dioctadecanoyl-sn-glycerol 3-phosphate [periplasm]
   Genes: WP_066015905.1 or WP_066016726.1

100. Phosphatidate transport via ABC system (n-C18:1, periplasm) (PA181abcpp)
   ATP [cytosol] + H2O [cytosol] + 1,2-dioctadec-11-enoyl-sn-glycerol 3-phosphate [cytosol] -> ADP [cytosol] + H+ [cytosol] + Phosphate [cytosol] + 1,2-dioctadec-11-enoyl-sn-glycerol 3-phosphate [periplasm]
   Genes: WP_066015905.1 or WP_066016726.1

101. Phenylacetic acid transport via sodium symport MSF (PACt3)
   Sodium [periplasm] + Phenylacetic acid [periplasm] <-> Sodium [cytosol] + Phenylacetic acid [cytosol]

102. Phosphatidylethanolamine transport via ABC system (n-C12:0, periplasm) (PE120abcpp)
   ATP [cytosol] + H2O [cytosol] + Phosphatidylethanolamine (didodecanoyl, n-C12:0) [cytosol] -> ADP [cytosol] + H+ [cytosol] + Phosphate [cytosol] + Phosphatidylethanolamine (didodecanoyl, n-C12:0) [periplasm]
   Genes: WP_066014122.1 or WP_066015905.1 or WP_066016726.1

103. Phosphatidylethanolamine transport via ABC system (n-C14:0, periplasm) (PE140abcpp)
   ATP [cytosol] + H2O [cytosol] + Phosphatidylethanolamine (ditetradecanoyl, n-C14:0) [cytosol] -> ADP [cytosol] + H+ [cytosol] + Phosphate [cytosol] + Phosphatidylethanolamine (ditetradecanoyl, n-C14:0) [periplasm]
   Genes: WP_066015905.1 or WP_066016726.1

104. Phosphatidylethanolamine transport via ABC system (n-C14:1, periplasm) (PE141abcpp)
   ATP [cytosol] + H2O [cytosol] + Phosphatidylethanolamine (ditetradec-7-enoyl, n-C14:1) [cytosol] -> ADP [cytosol] + H+ [cytosol] + Phosphate [cytosol] + Phosphatidylethanolamine (ditetradec-7-enoyl, n-C14:1) [periplasm]
   Genes: WP_066015905.1 or WP_066016726.1

105. Phosphatidylethanolamine transport via ABC system (n-C16:0, periplasm) (PE160abcpp)
   ATP [cytosol] + H2O [cytosol] + Phosphatidylethanolamine (dihexadecanoyl, n-C16:0) [cytosol] -> ADP [cytosol] + H+ [cytosol] + Phosphate [cytosol] + Phosphatidylethanolamine (dihexadecanoyl, n-C16:0) [periplasm]
   Genes: WP_066014122.1 or WP_066015905.1 or WP_066016726.1

106. Phosphatidylethanolamine transport via ABC system (n-C16:1, periplasm) (PE161abcpp)
   ATP [cytosol] + H2O [cytosol] + Phosphatidylethanolamine (dihexadec-9enoyl, n-C16:1) [cytosol] -> ADP [cytosol] + H+ [cytosol] + Phosphate [cytosol] + Phosphatidylethanolamine (dihexadec-9enoyl, n-C16:1) [periplasm]
   Genes: WP_066014122.1 or WP_066015905.1 or WP_066016726.1

107. Phosphatidylethanolamine transport via ABC system (n-C18:0, periplasm) (PE180abcpp)
   ATP [cytosol] + H2O [cytosol] + Phosphatidylethanolamine (dioctadecanoyl, n-C18:0) [cytosol] -> ADP [cytosol] + H+ [cytosol] + Phosphate [cytosol] + Phosphatidylethanolamine (dioctadecanoyl, n-C18:0) [periplasm]
   Genes: WP_066014122.1 or WP_066015905.1 or WP_066016726.1

108. Phosphatidylethanolamine transport via ABC system (n-C18:1, periplasm) (PE181abcpp)
   ATP [cytosol] + H2O [cytosol] + Phosphatidylethanolamine (dioctadec-11-enoyl, n-C18:1) [cytosol] -> ADP [cytosol] + H+ [cytosol] + Phosphate [cytosol] + Phosphatidylethanolamine (dioctadec-11-enoyl, n-C18:1) [periplasm]
   Genes: WP_066014122.1 or WP_066015905.1 or WP_066016726.1

109. Phosphatidylglycerol transport via ABC system (n-C12:0, periplasm) (PG120abcpp)
   ATP [cytosol] + H2O [cytosol] + Phosphatidylglycerol (didodecanoyl, n-C12:0) [cytosol] -> ADP [cytosol] + H+ [cytosol] + Phosphate [cytosol] + Phosphatidylglycerol (didodecanoyl, n-C12:0) [periplasm]
   Genes: WP_066015905.1 or WP_066016726.1

110. Phosphatidylglycerol transport via ABC system (n-C14:0, periplasm) (PG140abcpp)
   ATP [cytosol] + H2O [cytosol] + Phosphatidylglycerol (ditetradecanoyl, n-C14:0) [cytosol] -> ADP [cytosol] + H+ [cytosol] + Phosphate [cytosol] + Phosphatidylglycerol (ditetradecanoyl, n-C14:0) [periplasm]
   Genes: WP_066015905.1 or WP_066016726.1

111. Phosphatidylglycerol transport via ABC system (n-C14:1, periplasm) (PG141abcpp)
   ATP [cytosol] + H2O [cytosol] + Phosphatidylglycerol (ditetradec-7-enoyl, n-C14:1) [cytosol] -> ADP [cytosol] + H+ [cytosol] + Phosphate [cytosol] + Phosphatidylglycerol (ditetradec-7-enoyl, n-C14:1) [periplasm]
   Genes: WP_066015905.1 or WP_066016726.1

112. Phosphatidylglycerol transport via ABC system (n-C16:0, periplasm) (PG160abcpp)
   ATP [cytosol] + H2O [cytosol] + Phosphatidylglycerol (dihexadecanoyl, n-C16:0) [cytosol] -> ADP [cytosol] + H+ [cytosol] + Phosphate [cytosol] + Phosphatidylglycerol (dihexadecanoyl, n-C16:0) [periplasm]
   Genes: WP_066015905.1 or WP_066016726.1

113. Phosphatidylglycerol transport via ABC system (n-C16:1, periplasm) (PG161abcpp)
   ATP [cytosol] + H2O [cytosol] + Phosphatidylglycerol (dihexadec-9-enoyl, n-C16:1) [cytosol] -> ADP [cytosol] + H+ [cytosol] + Phosphate [cytosol] + Phosphatidylglycerol (dihexadec-9-enoyl, n-C16:1) [periplasm]
   Genes: WP_066015905.1 or WP_066016726.1

114. Phosphatidylglycerol transport via ABC system (n-C18:0, periplasm) (PG180abcpp)
   ATP [cytosol] + H2O [cytosol] + Phosphatidylglycerol (dioctadecanoyl, n-C18:0) [cytosol] -> ADP [cytosol] + H+ [cytosol] + Phosphate [cytosol] + Phosphatidylglycerol (dioctadecanoyl, n-C18:0) [periplasm]
   Genes: WP_066015905.1 or WP_066016726.1

115. Phosphatidylglycerol transport via ABC system (n-C18:1, periplasm) (PG181abcpp)
   ATP [cytosol] + H2O [cytosol] + Phosphatidylglycerol (dioctadec-11-enoyl, n-C18:1) [cytosol] -> ADP [cytosol] + H+ [cytosol] + Phosphate [cytosol] + Phosphatidylglycerol (dioctadec-11-enoyl, n-C18:1) [periplasm]
   Genes: WP_066015905.1 or WP_066016726.1

116. Phosphatidylglycerophosphate transport via ABC system (n-C12:0, periplasm) (PGP120abcpp)
   ATP [cytosol] + H2O [cytosol] + Phosphatidylglycerophosphate (didodecanoyl, n-C12:0) [cytosol] -> ADP [cytosol] + H+ [cytosol] + Phosphate [cytosol] + Phosphatidylglycerophosphate (didodecanoyl, n-C12:0) [periplasm]
   Genes: WP_066014122.1 or WP_066015905.1 or WP_066016726.1

117. Phosphatidylglycerophosphate transport via ABC system (n-C14:0, periplasm) (PGP140abcpp)
   ATP [cytosol] + H2O [cytosol] + Phosphatidylglycerophosphate (ditetradecanoyl, n-C14:0) [cytosol] -> ADP [cytosol] + H+ [cytosol] + Phosphate [cytosol] + Phosphatidylglycerophosphate (ditetradecanoyl, n-C14:0) [periplasm]
   Genes: WP_066015905.1 or WP_066016726.1

118. Phosphatidylglycerophosphate transport via ABC system (n-C14:1, periplasm) (PGP141abcpp)
   ATP [cytosol] + H2O [cytosol] + Phosphatidylglycerophosphate (ditetradec-7-enoyl, n-C14:1) [cytosol] -> ADP [cytosol] + H+ [cytosol] + Phosphate [cytosol] + Phosphatidylglycerophosphate (ditetradec-7-enoyl, n-C14:1) [periplasm]
   Genes: WP_066015905.1 or WP_066016726.1

119. Phosphatidylglycerophosphate transport via ABC system (n-C16:0, periplasm) (PGP160abcpp)
   ATP [cytosol] + H2O [cytosol] + Phosphatidylglycerophosphate (dihexadecanoyl, n-C16:0) [cytosol] -> ADP [cytosol] + H+ [cytosol] + Phosphate [cytosol] + Phosphatidylglycerophosphate (dihexadecanoyl, n-C16:0) [periplasm]
   Genes: WP_066014122.1 or WP_066015905.1 or WP_066016726.1

120. Phosphatidylglycerophosphate transport via ABC system (n-C16:1, periplasm) (PGP161abcpp)
   ATP [cytosol] + H2O [cytosol] + Phosphatidylglycerophosphate (dihexadec-9-enoyl, n-C16:1) [cytosol] -> ADP [cytosol] + H+ [cytosol] + Phosphate [cytosol] + Phosphatidylglycerophosphate (dihexadec-9-enoyl, n-C16:1) [periplasm]
   Genes: WP_066014122.1 or WP_066015905.1 or WP_066016726.1

121. Phosphatidylglycerophosphate transport via ABC system (n-C18:0, periplasm) (PGP180abcpp)
   ATP [cytosol] + H2O [cytosol] + Phosphatidylglycerophosphate (dioctadecanoyl, n-C18:0) [cytosol] -> ADP [cytosol] + H+ [cytosol] + Phosphate [cytosol] + Phosphatidylglycerophosphate (dioctadecanoyl, n-C18:0) [periplasm]
   Genes: WP_066014122.1 or WP_066015905.1 or WP_066016726.1

122. Phosphatidylglycerophosphate transport via ABC system (n-C18:1, periplasm) (PGP181abcpp)
   ATP [cytosol] + H2O [cytosol] + Phosphatidylglycerophosphate (dioctadec-11-enoyl, n-C18:1) [cytosol] -> ADP [cytosol] + H+ [cytosol] + Phosphate [cytosol] + Phosphatidylglycerophosphate (dioctadec-11-enoyl, n-C18:1) [periplasm]
   Genes: WP_066014122.1 or WP_066015905.1 or WP_066016726.1

123. Pantothenate sodium symporter (periplasm) (PNTOt4pp)
   Sodium [periplasm] + (R)-Pantothenate [periplasm] -> Sodium [cytosol] + (R)-Pantothenate [cytosol]
   Genes: WP_066013841.1

124. Propanal transport via channel (periplasm) (PPALtpp)
   Propanal [cytosol] <-> Propanal [periplasm]

125. H+/Propionate symporter (periplasm) (PPAt2pp)
   H+ [periplasm] + Propionate (n-C3:0) [periplasm] -> H+ [cytosol] + Propionate (n-C3:0) [cytosol]
   Genes: WP_066015849.1

126. Na+/Propionate symporter (periplasm) (PPAt4pp)
   Sodium [periplasm] + Propionate (n-C3:0) [periplasm] -> Sodium [cytosol] + Propionate (n-C3:0) [cytosol]
   Genes: WP_066015084.1 or WP_066015849.1

127. L-proline transport via ABC system (periplasm) (PROabcpp)
   ATP [cytosol] + H2O [cytosol] + L-Proline [periplasm] -> ADP [cytosol] + H+ [cytosol] + Phosphate [cytosol] + L-Proline [cytosol]
   Genes: WP_066014917.1 and WP_066014941.1 and WP_066014942.1 and WP_083232537.1

128. L-proline reversible transport via proton symport (periplasm) (PROt2rpp)
   H+ [periplasm] + L-Proline [periplasm] <-> H+ [cytosol] + L-Proline [cytosol]
   Genes: WP_066013926.1 or WP_066017094.1 or WP_083232350.1 or WP_083232567.1

129. L-Prolinylglycine (Pro-Gly) transport via ABC system (periplasm) (PROGLYabcpp)
   ATP [cytosol] + H2O [cytosol] + L-Prolinylglycine [periplasm] -> ADP [cytosol] + H+ [cytosol] + Phosphate [cytosol] + L-Prolinylglycine [cytosol]

130. Na+/Proline-L symporter (periplasm) (PROt4pp)
   Sodium [periplasm] + L-Proline [periplasm] -> Sodium [cytosol] + L-Proline [cytosol]
   Genes: WP_066015084.1

131. Putrescine transport via ABC system (periplasm) (PTRCabcpp), EC 3.6.3.31
   ATP [cytosol] + H2O [cytosol] + Putrescine [periplasm] -> ADP [cytosol] + H+ [cytosol] + Phosphate [cytosol] + Putrescine [cytosol]
   Genes: (WP_066013951.1 and WP_066013952.1 and WP_066015209.1 and WP_083232413.1) or (WP_066013951.1 and WP_066013952.1 and WP_066015216.1 and WP_083232413.1) or (WP_066013951.1 and WP_066014402.1 and WP_066015209.1 and WP_083232413.1) or (WP_066013951.1 and WP_066014843.1 and WP_066015209.1 and WP_083232413.1) or (WP_066014402.1 and WP_066015207.1 and WP_066015209.1 and WP_083232413.1) or (WP_066014843.1 and WP_066015207.1 and WP_066015209.1 and WP_083232413.1)

132. Pyridoxamine import (PYDAMtpp)
   Pyridoxamine [periplasm] -> Pyridoxamine [cytosol]

133. Pyruvate transport via sodium symport (PYRt4pp)
   Sodium [periplasm] + Pyruvate [periplasm] -> Sodium [cytosol] + Pyruvate [cytosol]
   Genes: WP_066015849.1

134. Salmochelin S4 transport via ABC system periplasm (SALCHS4abcpp)
   ATP [cytosol] + H2O [cytosol] + Salmochelin-S4 [cytosol] -> ADP [cytosol] + H+ [cytosol] + Phosphate [cytosol] + Salmochelin-S4 [periplasm]
   Genes: WP_066016726.1

135. Salicin transport via PEPPyr  periplasm (SALCptspp)
   Phosphoenolpyruvate [cytosol] + Salicin [periplasm] -> Pyruvate [cytosol] + Salicin 6-phosphate [cytosol]

136. L-serine reversible transport via proton symport (periplasm) (SERt2rpp)
   H+ [periplasm] + L-Serine [periplasm] <-> H+ [cytosol] + L-Serine [cytosol]
   Genes: WP_066014902.1

137. D-tartrate transport via proton symport (3 H) (periplasm) (TARTt2_3pp)
   3 H+ [periplasm] + D-tartrate [periplasm] -> 3 H+ [cytosol] + D-tartrate [cytosol]
   Genes: WP_066017574.1

138. Taurine transport via ABC system (periplasm) (TAURabcpp), EC 3.6.3.36
   ATP [cytosol] + H2O [cytosol] + Taurine [periplasm] -> ADP [cytosol] + H+ [cytosol] + Phosphate [cytosol] + Taurine [cytosol]

139. Thiamine transport via ABC system (periplasm) (THMabcpp)
   ATP [cytosol] + H2O [cytosol] + Thiamin [periplasm] -> ADP [cytosol] + H+ [cytosol] + Phosphate [cytosol] + Thiamin [cytosol]

140. L-tryptophan reversible transport via proton symport (periplasm) (TRPt2rpp)
   H+ [periplasm] + L-Tryptophan [periplasm] <-> H+ [cytosol] + L-Tryptophan [cytosol]
   Genes: WP_066013058.1

141. L-tyrosine reversible transport via proton symport (periplasm) (TYRt2rpp)
   H+ [periplasm] + L-Tyrosine [periplasm] <-> H+ [cytosol] + L-Tyrosine [cytosol]
   Genes: WP_066015568.1

142. L-valine transport via ABC system (periplasm) (VALabcpp)
   ATP [cytosol] + H2O [cytosol] + L-Valine [periplasm] -> ADP [cytosol] + H+ [cytosol] + Phosphate [cytosol] + L-Valine [cytosol]
   Genes: (WP_066014917.1 and WP_066014941.1 and WP_066014942.1 and WP_083232537.1) or (WP_066013286.1 and WP_066013290.1 and WP_066013292.1 and WP_066013369.1 and WP_066013371.1)

143. L-valine reversible transport via proton symport (periplasm) (VALt2rpp)
   H+ [periplasm] + L-Valine [periplasm] <-> H+ [cytosol] + L-Valine [cytosol]
   Genes: WP_083232361.1

144. L-arginine transport via ABC system (periplasm) (ARGabcpp), EC 3.6.3.21
   ATP [cytosol] + H2O [cytosol] + L-Arginine [periplasm] -> ADP [cytosol] + L-Arginine [cytosol] + H+ [cytosol] + Phosphate [cytosol]
   Genes: (WP_066014917.1 and WP_066014941.1 and WP_066014942.1 and WP_083232537.1) or (WP_066016931.1 and WP_066016932.1 and WP_066016934.1 and WP_083232756.1)

145. Arginine/agmatine antiport (periplasm) (ARGAGMt7pp)
   Agmatine [cytosol] + L-Arginine [periplasm] <-> L-Arginine [cytosol] + Agmatine [periplasm]
   Genes: WP_066016269.1

146. L-arginine transport out via proton antiport (cytoplasm to periplasm) (ARGt3pp)
   L-Arginine [cytosol] + H+ [periplasm] -> H+ [cytosol] + L-Arginine [periplasm]
   Genes: WP_066014972.1

147. Arsenate reversible transport via symport (periplasm) (ASO4rt2rpp)
   H+ [periplasm] + Arsenate [periplasm] <-> Arsenate [cytosol] + H+ [cytosol]

148. Arsenate transporter via sodium antiport (periplasm) (ASO4t4pp)
   Arsenate [cytosol] + Sodium [periplasm] -> Sodium [cytosol] + Arsenate [periplasm]
   Genes: WP_066015125.1

149. Lysine/Cadaverine antiporter (periplasm) (CADVtpp)
   1,5-Diaminopentane [cytosol] + H+ [periplasm] + L-Lysine [periplasm] -> H+ [cytosol] + L-Lysine [cytosol] + 1,5-Diaminopentane [periplasm]
   Genes: WP_066016269.1

150. L-lysine transport out via proton antiport (cytoplasm to periplasm) (LYSt3pp)
   L-Lysine [cytosol] + H+ [periplasm] -> H+ [cytosol] + L-Lysine [periplasm]
   Genes: WP_066014972.1 or WP_066017605.1

151. D-carnitine outward transport (H+ antiport) (CRNDt2rpp)
   D-Carnitine [periplasm] + H+ [periplasm] <-> D-Carnitine [cytosol] + H+ [cytosol]
   Genes: WP_066013926.1 or WP_066017094.1 or WP_083232350.1

152. L-carnitine/D-carnitine antiporter (periplasm) (CRNt8pp)
   D-Carnitine [cytosol] + L-Carnitine [periplasm] -> L-Carnitine [cytosol] + D-Carnitine [periplasm]
   Genes: WP_066013479.1

153. Formate transport via proton symport (uptake only, periplasm) (FORt2pp)
   Formate [periplasm] + H+ [periplasm] -> Formate [cytosol] + H+ [cytosol]
   Genes: WP_066015642.1

154. Formate transport via diffusion (cytoplasm to periplasm) (FORtppi)
   Formate [cytosol] -> Formate [periplasm]
   Genes: WP_066015642.1

155. Oxalate:Formate antiporter (periplasm) (OXFOt4pp)
   Formate [cytosol] + Oxalate [periplasm] <-> Oxalate [cytosol] + Formate [periplasm]
   Genes: WP_066015719.1

156. Glutathione export via ABC system (cytoplasm to periplasm) (GTHRDabc2pp)
   ATP [cytosol] + Reduced glutathione [cytosol] + H2O [cytosol] -> ADP [cytosol] + H+ [cytosol] + Phosphate [cytosol] + Reduced glutathione [periplasm]
   Genes: WP_066016725.1 or (WP_066013197.1 and WP_083232366.1)

157. Reduced glutathione via ABC system (periplasm) (GTHRDabcpp)
   ATP [cytosol] + H2O [cytosol] + Reduced glutathione [periplasm] -> ADP [cytosol] + Reduced glutathione [cytosol] + H+ [cytosol] + Phosphate [cytosol]
   Genes: WP_066015457.1 and WP_066015458.1 and WP_066015471.1 and WP_066017298.1

158. L-threonine transport via ABC system (periplasm) (THRabcpp)
   ATP [cytosol] + H2O [cytosol] + L-Threonine [periplasm] -> ADP [cytosol] + H+ [cytosol] + Phosphate [cytosol] + L-Threonine [cytosol]
   Genes: WP_066013286.1 and WP_066013290.1 and WP_066013292.1 and WP_066013369.1 and WP_066013371.1

159. L-threonine efflux transport via proton antiport (periplasm) (THRt2pp)
   L-Threonine [cytosol] + H+ [periplasm] -> H+ [cytosol] + L-Threonine [periplasm]
   Genes: WP_066017511.1